L-tryptophan biosynthesis in Campylobacter lari RM2100

Class: Amino-acid biosynthesis. Proteins placed by automatic annotation (unreviewed entries).

Sub-pathway: L-tryptophan from chorismate
Step 4 of 5: indole-3-glycerol-phosphate synthase (EC 4.1.1.48). Genes: Cla_0926 (B9KCG1)
  1-(2-carboxyphenylamino)-1-deoxy-D-ribulose 5-phosphate + H(+) = (1S,2R)-1-C-(indol-3-yl)glycerol 3-phosphate + CO2 + H2O [RHEA:23476]
Step 5 of 5: tryptophan synthase (EC 4.2.1.20). Genes: trpB (Cla_1344, B9KDM1)
  (1S,2R)-1-C-(indol-3-yl)glycerol 3-phosphate + L-serine = D-glyceraldehyde 3-phosphate + L-tryptophan + H2O [RHEA:10532]
